# ABCG4
Organism: Homo sapiens
Evidence: text mining, prediction, high-throughput screens or automatic expansion of pathway diagrams; not curated as such by hand
Identifier: Q9H172
Protein name: ATP-binding cassette sub-family G member 4

Text-mined or predicted regulation:
- Transcription factors without a cited paper, each regulates transcription of ABCG4: CTCF, EGR1, ETS1, STAT1 [PAZAR, DoRothEA confidence D]